Pathway: ABC transporters - Candidatus Methylopumilus turicensis
KEGG pathway mbac02010
Organism: Candidatus Methylopumilus turicensis (Prokaryotes > Bacteria > Betaproteobacteria > Methylopumilus)
Projected from a reference pathway through KEGG orthologs, so not all of it need apply to this organism.
Class: Environmental Information Processing > Membrane transport

The ATP-binding cassette (ABC) transporters form one of the largest known protein families, and are widespread in bacteria, archaea, and eukaryotes. They couple ATP hydrolysis to active transport of a wide variety of substrates such as ions, sugars, lipids, sterols, peptides, proteins, and drugs. The structure of a prokaryotic ABC transporter usually consists of three components; typically two integral membrane proteins each having six transmembrane segments, two peripheral proteins that bind and hydrolyze ATP, and a periplasmic (or lipoprotein) substrate-binding protein. Many of the genes for the three components form operons as in fact observed in many bacterial and archaeal genomes. On the other hand, in a typical eukaryotic ABC transporter, the membrane spanning protein and the ATP-binding protein are fused, forming a multi-domain protein with the membrane-spanning domain (MSD) and the nucleotide-binding domain (NBD).

Interactions and regulation (reference wiring, genes placed by orthology):
- Key: -> activation, -| inhibition, => induced expression, =| repressed expression, --- binding, -+- dissociation, ..> indirect effect, -/- lost interaction, ... state change.
- Sulfate/Thiosulfate is linked to the complex of cysA + cysW + cysT (relation type not given)
- Orthophosphate is linked to the complex of pstB + pstA + BN1209_0500 [pstC] + sphX (relation type not given)
- Molybdate is linked to the complex of BN1209_0893 [modC] + modB + modA (relation type not given)
- Lipoprotein is linked to the complex of lolD + lolC (relation type not given)
- Lipopolysaccharide is linked to the complex of lptB + BN1209_0171 [lptG] + BN1209_0172 [lptF] (relation type not given)
- Phospholipid is linked to the complex of yrbF + yrbE + ttg2D + yrbD + BN1209CDS177923D [mlaB] (relation type not given)

Genes:
- sbp (BN1209_1326): sulfate transporter subunit; periplasmic-binding component of ABC superfamily [K23163]
- cysT (BN1209_1332): sulfate transport protein (ABC superfamily, membrane) [K02046]
- cysW (BN1209_1333): sulfate transport protein (ABC superfamily, membrane) [K02047]
- cysA (BN1209_1334): sulfate/thiosulfate transporter subunit; ATP-binding component of ABC superfamily [K02045; EC 7.3.2.3]
- modA (BN1209_0895): molybdate transporter subunit; periplasmic-binding component of ABC superfamily [K02020]
- modB (BN1209_0894): molybdate transporter subunit; membrane component of ABC superfamily [K02018]
- BN1209_0893: Molybdate ABC transporter, ATP-binding protein [K02017; EC 7.3.2.5]
- ttg2D (BN1209_0193): Toluene tolerance family protein [K07323]
- yrbD (BN1209_0192): toluene transporter subunit: membrane component of ABC superfamily [K02067]
- yrbE (BN1209_0191): toluene transporter subunit: membrane component of ABC superfamily [K02066]
- BN1209CDS177923D: putative STAS domain-containing protein [K07122]
- yrbF (BN1209_0190): toluene transporter subunit: ATP-binding component of ABC superfamily [K02065]
- sphX (BN1209_0501): Protein SphX [K02040]
- BN1209_0500: Phosphate ABC transporter, inner membrane subunit PstC [K02037]
- pstA (BN1209_0499): Phosphate ABC transporter, inner membrane subunit PstA [K02038]
- pstB (BN1209_0498): phosphate transporter subunit; ATP-binding component of ABC superfamily [K02036; EC 7.3.2.1]
- lolC (BN1209_0483): Lipoprotein-releasing system transmembrane protein LolC [K09808]
- lolD (BN1209_0484): outer membrane-specific lipoprotein transporter subunit; ATP-binding component of ABC superfamily [K09810; EC 7.6.2.-]
- BN1209_0172: Permease YjgP/YjgQ family protein [K07091]
- BN1209_0171: Permease YjgP/YjgQ family protein [K11720]
- lptB (BN1209_0125): putative lipopolysaccharide transport protein B: ATP-binding component of ABC superfamily [K06861; EC 7.5.2.5]
- ftsX (BN1209_1337): Cell division protein FtsX [K09811]
- ftsE (BN1209_1336): transporter subunit: ATP-binding component of ABC superfamily [K09812]
- msbA (BN1209_0488): fused lipid transporter subunits of ABC superfamily: membrane component; ATP-binding component [K11085; EC 7.5.2.6]
- BN1209_0928: ABC transporter related protein [K24821]
- BN1209_1407: Uncharacterized ABC transporter ATP-binding protein HI_1051 [K18893]
- apxIB (BN1209_1167): RTX-I toxin determinant B [K12541]
